KBase model GCF_001889105.1: Transport
Organism: Sinorhizobium americanum
57 reactions and 86 genes.
The model file names no subsystems; reactions are grouped by the subsystem or pathway that their identifiers have in BiGG, VMH, KEGG or MetaCyc, so a group may be only a fragment of its pathway.

1. Transport of dicarboxylates, extracellular, EC 2.A.56.-.-
   H+ [extracellular space] + Fumarate [extracellular space] ⇌ H+ [cytosol] + Fumarate [cytosol]
   Genes: SAMCFNEI73_RS18645 and SAMCFNEI73_RS22130 and SAMCFNEI73_RS28160 and SAMCFNEI73_RS21700 and SAMCFNEI73_RS11165 and SAMCFNEI73_RS26660

2. Transport of succinate, extracellular, EC 2.A.56.-.-
   Succinate [extracellular space] + H+ [extracellular space] ⇌ Succinate [cytosol] + H+ [cytosol]
   Genes: SAMCFNEI73_RS22130 and SAMCFNEI73_RS18645 and SAMCFNEI73_RS28160 and SAMCFNEI73_RS21700 and SAMCFNEI73_RS11165 and SAMCFNEI73_RS26660

3. L-methionine R-oxide transport via ABC system
   H2O [cytosol] + ATP [cytosol] + L-methionine R-oxide [extracellular space] → ADP [cytosol] + Phosphate [cytosol] + H+ [cytosol] + L-methionine R-oxide [cytosol]
   Genes: SAMCFNEI73_RS15900 and SAMCFNEI73_RS15895

4. Lead (Pb+2) ABC transporter
   H2O [cytosol] + ATP [cytosol] + Pb [cytosol] → ADP [cytosol] + Phosphate [cytosol] + H+ [cytosol] + Pb [extracellular space]
   Genes: SAMCFNEI73_RS25685 and SAMCFNEI73_RS23440

5. arsenobetaine transport in via proton symport
   H+ [extracellular space] + ARSENOBETAINE [extracellular space] ⇌ H+ [cytosol] + ARSENOBETAINE [cytosol]
   Genes: SAMCFNEI73_RS24840

6. oligopeptide-transporting ATPase, EC 3.6.3.23, 3.A.1.5.-
   H2O [cytosol] + ATP [cytosol] + L-alanylglycine [extracellular space] → ADP [cytosol] + Phosphate [cytosol] + H+ [cytosol] + L-alanylglycine [cytosol]
   Genes: SAMCFNEI73_RS27160 or (SAMCFNEI73_RS26270 and SAMCFNEI73_RS01030 and SAMCFNEI73_RS23355) or (SAMCFNEI73_RS28505 and SAMCFNEI73_RS27155) or (SAMCFNEI73_RS27140 and SAMCFNEI73_RS28520 and SAMCFNEI73_RS13350 and SAMCFNEI73_RS03660 and SAMCFNEI73_RS27010) or (SAMCFNEI73_RS26260 and SAMCFNEI73_RS23345)

7. Dipeptide transport via ABC system (ala-thr), EC 3.A.1.5.-
   H2O [cytosol] + ATP [cytosol] + ala-L-Thr-L [extracellular space] → ADP [cytosol] + Phosphate [cytosol] + H+ [cytosol] + ala-L-Thr-L [cytosol]
   Genes: SAMCFNEI73_RS27160 or (SAMCFNEI73_RS26270 and SAMCFNEI73_RS01030 and SAMCFNEI73_RS23355) or (SAMCFNEI73_RS28505 and SAMCFNEI73_RS27155) or (SAMCFNEI73_RS27140 and SAMCFNEI73_RS28520 and SAMCFNEI73_RS13350 and SAMCFNEI73_RS03660 and SAMCFNEI73_RS27010) or (SAMCFNEI73_RS26260 and SAMCFNEI73_RS23345)

8. phosphate ABC transporter permease protein
   PPi [cytosol] + H+ [cytosol] → PPi [extracellular space] + H+ [extracellular space]
   Genes: SAMCFNEI73_RS00750 and SAMCFNEI73_RS03865

9. Dipeptide transport via ABC system (ala-glu), EC 3.A.1.5.-
   H2O [cytosol] + ATP [cytosol] + ala-L-glu-L [extracellular space] → ADP [cytosol] + Phosphate [cytosol] + H+ [cytosol] + ala-L-glu-L [cytosol]
   Genes: SAMCFNEI73_RS27160 or (SAMCFNEI73_RS26270 and SAMCFNEI73_RS01030 and SAMCFNEI73_RS23355) or (SAMCFNEI73_RS28505 and SAMCFNEI73_RS27155) or (SAMCFNEI73_RS27140 and SAMCFNEI73_RS28520 and SAMCFNEI73_RS13350 and SAMCFNEI73_RS03660 and SAMCFNEI73_RS27010) or (SAMCFNEI73_RS26260 and SAMCFNEI73_RS23345)

10. oligopeptide-transporting ATPase, EC 3.6.3.23, 3.A.1.5.-
   H2O [cytosol] + ATP [cytosol] + Cys-Gly [extracellular space] → ADP [cytosol] + Phosphate [cytosol] + H+ [cytosol] + Cys-Gly [cytosol]
   Genes: SAMCFNEI73_RS27160 or (SAMCFNEI73_RS26270 and SAMCFNEI73_RS01030 and SAMCFNEI73_RS23355) or (SAMCFNEI73_RS28505 and SAMCFNEI73_RS27155) or (SAMCFNEI73_RS27140 and SAMCFNEI73_RS28520 and SAMCFNEI73_RS13350 and SAMCFNEI73_RS03660 and SAMCFNEI73_RS27010) or (SAMCFNEI73_RS26260 and SAMCFNEI73_RS23345)

11. Ammonia transport via diffusion
   NH3 [extracellular space] ⇌ NH3 [cytosol]
   Genes: SAMCFNEI73_RS17130

12. hexanesulfonate transport via ABC system
   H2O [cytosol] + ATP [cytosol] + hexanesulfonate [extracellular space] → ADP [cytosol] + Phosphate [cytosol] + H+ [cytosol] + hexanesulfonate [cytosol]
   Genes: SAMCFNEI73_RS20370 and SAMCFNEI73_RS13895 and SAMCFNEI73_RS28540 and SAMCFNEI73_RS28545 and SAMCFNEI73_RS29090 and SAMCFNEI73_RS13910 and SAMCFNEI73_RS13900 and SAMCFNEI73_RS20380 and SAMCFNEI73_RS20375

13. oligopeptide-transporting ATPase, EC 3.6.3.23, 3.A.1.5.-
   H2O [cytosol] + ATP [cytosol] + Gly-Met [extracellular space] → ADP [cytosol] + Phosphate [cytosol] + H+ [cytosol] + Gly-Met [cytosol]
   Genes: SAMCFNEI73_RS27160 or (SAMCFNEI73_RS26270 and SAMCFNEI73_RS01030 and SAMCFNEI73_RS23355) or (SAMCFNEI73_RS28505 and SAMCFNEI73_RS27155) or (SAMCFNEI73_RS27140 and SAMCFNEI73_RS28520 and SAMCFNEI73_RS13350 and SAMCFNEI73_RS03660 and SAMCFNEI73_RS27010) or (SAMCFNEI73_RS26260 and SAMCFNEI73_RS23345)

14. cytochrome oxidase bo3 (ubiquinol-8: 2.5 protons)
   0.5 O2 [cytosol] + 2.5 H+ [cytosol] + Ubiquinol-8 [cytosol] → H2O [cytosol] + 2.5 H+ [extracellular space] + Ubiquinone-8 [cytosol]
   Genes: SAMCFNEI73_RS27920 or SAMCFNEI73_RS27930 or SAMCFNEI73_RS27935 or SAMCFNEI73_RS27925 or SAMCFNEI73_RS02650 or SAMCFNEI73_RS16810 or (SAMCFNEI73_RS09845 and SAMCFNEI73_RS09850)

15. oligopeptide-transporting ATPase, EC 3.6.3.23, 3.A.1.5.-
   H2O [cytosol] + ATP [cytosol] + ala-L-asp-L [extracellular space] → ADP [cytosol] + Phosphate [cytosol] + H+ [cytosol] + ala-L-asp-L [cytosol]
   Genes: SAMCFNEI73_RS27160 or (SAMCFNEI73_RS26270 and SAMCFNEI73_RS01030 and SAMCFNEI73_RS23355) or (SAMCFNEI73_RS28505 and SAMCFNEI73_RS27155) or (SAMCFNEI73_RS27140 and SAMCFNEI73_RS28520 and SAMCFNEI73_RS13350 and SAMCFNEI73_RS03660 and SAMCFNEI73_RS27010) or (SAMCFNEI73_RS26260 and SAMCFNEI73_RS23345)

16. Gly-Phe ABC transporters, EC 3.A.1.5.-
   H2O [cytosol] + ATP [cytosol] + Gly-Phe [extracellular space] → ADP [cytosol] + Phosphate [cytosol] + H+ [cytosol] + Gly-Phe [cytosol]
   Genes: SAMCFNEI73_RS27160 or (SAMCFNEI73_RS26270 and SAMCFNEI73_RS01030 and SAMCFNEI73_RS23355) or (SAMCFNEI73_RS28505 and SAMCFNEI73_RS27155) or (SAMCFNEI73_RS27140 and SAMCFNEI73_RS28520 and SAMCFNEI73_RS13350 and SAMCFNEI73_RS03660 and SAMCFNEI73_RS27010) or (SAMCFNEI73_RS26260 and SAMCFNEI73_RS23345)

17. ferrichrome transport via ABC system
   H2O [cytosol] + ATP [cytosol] + Ferrichrome [extracellular space] → ADP [cytosol] + Phosphate [cytosol] + H+ [cytosol] + Ferrichrome [cytosol]
   Genes: SAMCFNEI73_RS26960

18. Gly-Cys ABC transporters, EC 3.A.1.5.-
   H2O [cytosol] + ATP [cytosol] + Gly-Cys [extracellular space] → ADP [cytosol] + Phosphate [cytosol] + H+ [cytosol] + Gly-Cys [cytosol]
   Genes: SAMCFNEI73_RS27160 or (SAMCFNEI73_RS26270 and SAMCFNEI73_RS01030 and SAMCFNEI73_RS23355) or (SAMCFNEI73_RS28505 and SAMCFNEI73_RS27155) or (SAMCFNEI73_RS27140 and SAMCFNEI73_RS28520 and SAMCFNEI73_RS13350 and SAMCFNEI73_RS03660 and SAMCFNEI73_RS27010) or (SAMCFNEI73_RS26260 and SAMCFNEI73_RS23345)

19. oligopeptide-transporting ATPase, EC 3.6.3.23, 3.A.1.5.-
   H2O [cytosol] + ATP [cytosol] + Gly-Gln [extracellular space] → ADP [cytosol] + Phosphate [cytosol] + H+ [cytosol] + Gly-Gln [cytosol]
   Genes: SAMCFNEI73_RS27160 or (SAMCFNEI73_RS26270 and SAMCFNEI73_RS01030 and SAMCFNEI73_RS23355) or (SAMCFNEI73_RS28505 and SAMCFNEI73_RS27155) or (SAMCFNEI73_RS27140 and SAMCFNEI73_RS28520 and SAMCFNEI73_RS13350 and SAMCFNEI73_RS03660 and SAMCFNEI73_RS27010) or (SAMCFNEI73_RS26260 and SAMCFNEI73_RS23345)

20. iron (III) dicitrate transport via ABC system
   H2O [cytosol] + ATP [cytosol] + 2 Citrate [extracellular space] + fe3 [extracellular space] → ADP [cytosol] + Phosphate [cytosol] + H+ [cytosol] + 2 Citrate [cytosol] + fe3 [cytosol]
   Genes: SAMCFNEI73_RS25090

21. monosaccharide-transporting ATPase, EC 3.6.3.17
   H2O [cytosol] + ATP [cytosol] + Thyminose [extracellular space] → ADP [cytosol] + Phosphate [cytosol] + H+ [cytosol] + Thyminose [cytosol]
   Genes: SAMCFNEI73_RS21300 and SAMCFNEI73_RS10175 and SAMCFNEI73_RS24360 and SAMCFNEI73_RS18630 and SAMCFNEI73_RS30990 and SAMCFNEI73_RS23920 and SAMCFNEI73_RS23745 and SAMCFNEI73_RS23055 and SAMCFNEI73_RS23050 and SAMCFNEI73_RS22200 and SAMCFNEI73_RS31000 and SAMCFNEI73_RS23750 and SAMCFNEI73_RS10180 and SAMCFNEI73_RS30995 and SAMCFNEI73_RS23735 and SAMCFNEI73_RS10170 and SAMCFNEI73_RS22195

22. Inorganic phosphate transporter, EC 2.A.20.-.-
   Phosphate [cytosol] + H+ [cytosol] → Phosphate [extracellular space] + H+ [extracellular space]
   Genes: SAMCFNEI73_RS00750 and SAMCFNEI73_RS03865

23. ZN2t4
   Zn2+ [cytosol] + H+ [extracellular space] + K+ [extracellular space] ⇌ Zn2+ [extracellular space] + H+ [cytosol] + K+ [cytosol]
   Genes: SAMCFNEI73_RS23405

24. Gly-Try ABC transporters, EC 3.A.1.5.-
   H2O [cytosol] + ATP [cytosol] + Gly-Tyr [extracellular space] → ADP [cytosol] + Phosphate [cytosol] + H+ [cytosol] + Gly-Tyr [cytosol]
   Genes: SAMCFNEI73_RS27160 or (SAMCFNEI73_RS26270 and SAMCFNEI73_RS01030 and SAMCFNEI73_RS23355) or (SAMCFNEI73_RS28505 and SAMCFNEI73_RS27155) or (SAMCFNEI73_RS27140 and SAMCFNEI73_RS28520 and SAMCFNEI73_RS13350 and SAMCFNEI73_RS03660 and SAMCFNEI73_RS27010) or (SAMCFNEI73_RS26260 and SAMCFNEI73_RS23345)

25. Proton sodium antiport
   H+ [cytosol] + Na+ [extracellular space] ⇌ H+ [extracellular space] + Na+ [cytosol]
   Genes: SAMCFNEI73_RS26765 or SAMCFNEI73_RS26765

26. Glycine betaine transport via proton symport, reversible, EC 2.A.1.6.-
   H+ [extracellular space] + BET [extracellular space] ⇌ H+ [cytosol] + BET [cytosol]
   Genes: SAMCFNEI73_RS24840

27. cobalt transport in/out via permease (no H+)
   Co2+ [cytosol] ⇌ Co2+ [extracellular space]
   Genes: SAMCFNEI73_RS01520 and SAMCFNEI73_RS08045 and SAMCFNEI73_RS04370 and SAMCFNEI73_RS04150

28. L-methionine S-oxide transport via ABC system
   H2O [cytosol] + ATP [cytosol] + L-Methionine S-oxide [extracellular space] → ADP [cytosol] + Phosphate [cytosol] + H+ [cytosol] + L-Methionine S-oxide [cytosol]
   Genes: SAMCFNEI73_RS15900 and SAMCFNEI73_RS15895

29. oligopeptide-transporting ATPase, EC 3.6.3.23, 3.A.1.5.-
   H2O [cytosol] + ATP [cytosol] + Ala-Leu [extracellular space] → ADP [cytosol] + Phosphate [cytosol] + H+ [cytosol] + Ala-Leu [cytosol]
   Genes: SAMCFNEI73_RS27160 or (SAMCFNEI73_RS26270 and SAMCFNEI73_RS01030 and SAMCFNEI73_RS23355) or (SAMCFNEI73_RS28505 and SAMCFNEI73_RS27155) or (SAMCFNEI73_RS27140 and SAMCFNEI73_RS28520 and SAMCFNEI73_RS13350 and SAMCFNEI73_RS03660 and SAMCFNEI73_RS27010) or (SAMCFNEI73_RS26260 and SAMCFNEI73_RS23345)

30. nitrate-transporting ATPase, EC 3.6.3.26, 7.3.2.e
   H2O [cytosol] + ATP [cytosol] + Nitrate [extracellular space] → ADP [cytosol] + Phosphate [cytosol] + H+ [cytosol] + Nitrate [cytosol]
   Genes: SAMCFNEI73_RS18895 and SAMCFNEI73_RS18890 and SAMCFNEI73_RS18885

31. nitrate transport in via proton symport
   H+ [extracellular space] + Nitrate [extracellular space] ⇌ H+ [cytosol] + Nitrate [cytosol]
   Genes: SAMCFNEI73_RS27175

32. cadminum transport out via antiport
   H+ [extracellular space] + K+ [extracellular space] + Cd2+ [cytosol] ⇌ H+ [cytosol] + K+ [cytosol] + Cd2+ [extracellular space]
   Genes: SAMCFNEI73_RS23405

33. cysteate transport via ABC system
   H2O [cytosol] + ATP [cytosol] + L-Cysteate [extracellular space] → ADP [cytosol] + Phosphate [cytosol] + H+ [cytosol] + L-Cysteate [cytosol]
   Genes: SAMCFNEI73_RS20370 and SAMCFNEI73_RS13895 and SAMCFNEI73_RS28540 and SAMCFNEI73_RS28545 and SAMCFNEI73_RS29090 and SAMCFNEI73_RS13900 and SAMCFNEI73_RS13910 and SAMCFNEI73_RS20380 and SAMCFNEI73_RS20375

34. oligopeptide-transporting ATPase, EC 3.6.3.23
   H2O [cytosol] + ATP [cytosol] + gly-asp-L [extracellular space] → ADP [cytosol] + Phosphate [cytosol] + H+ [cytosol] + gly-asp-L [cytosol]
   Genes: SAMCFNEI73_RS27160 or (SAMCFNEI73_RS26270 and SAMCFNEI73_RS01030 and SAMCFNEI73_RS23355) or (SAMCFNEI73_RS28505 and SAMCFNEI73_RS27155) or (SAMCFNEI73_RS27140 and SAMCFNEI73_RS28520 and SAMCFNEI73_RS13350 and SAMCFNEI73_RS03660 and SAMCFNEI73_RS27010) or (SAMCFNEI73_RS26260 and SAMCFNEI73_RS23345)

35. Fe(III)dicitrate-ABC transport, EC 3.6.3.34, 7.2.2.r
   H2O [cytosol] + ATP [cytosol] + Fe(III)dicitrate [extracellular space] → ADP [cytosol] + Phosphate [cytosol] + H+ [cytosol] + Fe(III)dicitrate [cytosol]
   Genes: SAMCFNEI73_RS25090

36. MOPS transport via ABC system
   H2O [cytosol] + ATP [cytosol] + MOPS [extracellular space] → ADP [cytosol] + Phosphate [cytosol] + H+ [cytosol] + MOPS [cytosol]
   Genes: SAMCFNEI73_RS20370 and SAMCFNEI73_RS13895 and SAMCFNEI73_RS28540 and SAMCFNEI73_RS28545 and SAMCFNEI73_RS29090 and SAMCFNEI73_RS13910 and SAMCFNEI73_RS13900 and SAMCFNEI73_RS20380 and SAMCFNEI73_RS20375

37. Hypoxanthine ion-coupled transport
   H+ [extracellular space] + HYXN [extracellular space] ⇌ H+ [cytosol] + HYXN [cytosol]
   Genes: SAMCFNEI73_RS25860

38. Dipeptide transport via ABC system (gly-pro-L), EC 3.A.1.5.-
   H2O [cytosol] + ATP [cytosol] + gly-pro-L [extracellular space] → ADP [cytosol] + Phosphate [cytosol] + H+ [cytosol] + gly-pro-L [cytosol]
   Genes: SAMCFNEI73_RS27160 or (SAMCFNEI73_RS26270 and SAMCFNEI73_RS01030 and SAMCFNEI73_RS23355) or (SAMCFNEI73_RS28505 and SAMCFNEI73_RS27155) or (SAMCFNEI73_RS27140 and SAMCFNEI73_RS28520 and SAMCFNEI73_RS13350 and SAMCFNEI73_RS03660 and SAMCFNEI73_RS27010) or (SAMCFNEI73_RS26260 and SAMCFNEI73_RS23345)

39. sulfate transport in via proton symport, EC 2.A.53.-.-
   Sulfate [extracellular space] + H+ [extracellular space] ⇌ Sulfate [cytosol] + H+ [cytosol]
   Genes: SAMCFNEI73_RS22945 and SAMCFNEI73_RS09715

40. cytochrome-c oxidase (H+/e- = 2), EC 1.9.3.1
   0.5 O2 [cytosol] + 6 H+ [cytosol] + 2 Cytochrome c2+ [cytosol] ⇌ H2O [cytosol] + 4 H+ [extracellular space] + 2 Cytochrome c3+ [cytosol]
   Genes: SAMCFNEI73_RS04570 and SAMCFNEI73_RS15760 and SAMCFNEI73_RS04550 and SAMCFNEI73_RS04555

41. D-ribose transport out via ABC system, EC 3.A.1.2.-
   H2O [cytosol] + ATP [cytosol] + D-Ribose [cytosol] → ADP [cytosol] + Phosphate [cytosol] + H+ [cytosol] + D-Ribose [extracellular space]
   Genes: SAMCFNEI73_RS21300 and SAMCFNEI73_RS10175 and SAMCFNEI73_RS24360 and SAMCFNEI73_RS18630 and SAMCFNEI73_RS30990 and SAMCFNEI73_RS23920 and SAMCFNEI73_RS23745 and SAMCFNEI73_RS23055 and SAMCFNEI73_RS23050 and SAMCFNEI73_RS22200 and SAMCFNEI73_RS31000 and SAMCFNEI73_RS23750 and SAMCFNEI73_RS10180 and SAMCFNEI73_RS30995 and SAMCFNEI73_RS23735 and SAMCFNEI73_RS10170 and SAMCFNEI73_RS22195

42. Gly-Leu ABC transporters, EC 3.A.1.5.-
   H2O [cytosol] + ATP [cytosol] + Gly-Leu [extracellular space] → ADP [cytosol] + Phosphate [cytosol] + H+ [cytosol] + Gly-Leu [cytosol]
   Genes: SAMCFNEI73_RS27160 or (SAMCFNEI73_RS26270 and SAMCFNEI73_RS01030 and SAMCFNEI73_RS23355) or (SAMCFNEI73_RS28505 and SAMCFNEI73_RS27155) or (SAMCFNEI73_RS27140 and SAMCFNEI73_RS28520 and SAMCFNEI73_RS13350 and SAMCFNEI73_RS03660 and SAMCFNEI73_RS27010) or (SAMCFNEI73_RS26260 and SAMCFNEI73_RS23345)

43. Biotin ABC transporter
   H2O [cytosol] + ATP [cytosol] + BIOT [extracellular space] → ADP [cytosol] + Phosphate [cytosol] + H+ [cytosol] + BIOT [cytosol]
   Genes: SAMCFNEI73_RS04465

44. ABC-type manganese permease complex, EC 3.6.3.35, 3.A.1.15.-, 7.2.2.c
   H2O [cytosol] + ATP [cytosol] + Mn2+ [extracellular space] → ADP [cytosol] + Phosphate [cytosol] + Mn2+ [cytosol] + H+ [cytosol]
   Genes: SAMCFNEI73_RS16650 and SAMCFNEI73_RS16635 and SAMCFNEI73_RS16645 and SAMCFNEI73_RS16640

45. O2 transport via diffusion
   O2 [extracellular space] ⇌ O2 [cytosol]

46. Dipeptide transport via ABC system (gly-glu)
   H2O [cytosol] + ATP [cytosol] + gly-glu-L [extracellular space] → ADP [cytosol] + Phosphate [cytosol] + H+ [cytosol] + gly-glu-L [cytosol]
   Genes: SAMCFNEI73_RS27160 or (SAMCFNEI73_RS26270 and SAMCFNEI73_RS01030 and SAMCFNEI73_RS23355) or (SAMCFNEI73_RS28505 and SAMCFNEI73_RS27155) or (SAMCFNEI73_RS27140 and SAMCFNEI73_RS28520 and SAMCFNEI73_RS13350 and SAMCFNEI73_RS03660 and SAMCFNEI73_RS27010) or (SAMCFNEI73_RS26260 and SAMCFNEI73_RS23345)

47. oligopeptide-transporting ATPase, EC 3.6.3.23, 3.A.1.5.-
   H2O [cytosol] + ATP [cytosol] + Ala-Gln [extracellular space] → ADP [cytosol] + Phosphate [cytosol] + H+ [cytosol] + Ala-Gln [cytosol]
   Genes: SAMCFNEI73_RS27160 or (SAMCFNEI73_RS26270 and SAMCFNEI73_RS01030 and SAMCFNEI73_RS23355) or (SAMCFNEI73_RS28505 and SAMCFNEI73_RS27155) or (SAMCFNEI73_RS27140 and SAMCFNEI73_RS28520 and SAMCFNEI73_RS13350 and SAMCFNEI73_RS03660 and SAMCFNEI73_RS27010) or (SAMCFNEI73_RS26260 and SAMCFNEI73_RS23345)

48. Dipeptide transport via ABC system (met-ala), EC 3.A.1.5.-
   H2O [cytosol] + ATP [cytosol] + met-L-ala-L [extracellular space] → ADP [cytosol] + Phosphate [cytosol] + H+ [cytosol] + met-L-ala-L [cytosol]
   Genes: SAMCFNEI73_RS27160 or (SAMCFNEI73_RS26270 and SAMCFNEI73_RS01030 and SAMCFNEI73_RS23355) or (SAMCFNEI73_RS28505 and SAMCFNEI73_RS27155) or (SAMCFNEI73_RS27140 and SAMCFNEI73_RS28520 and SAMCFNEI73_RS13350 and SAMCFNEI73_RS03660 and SAMCFNEI73_RS27010) or (SAMCFNEI73_RS26260 and SAMCFNEI73_RS23345)

49. Dipeptide transport via ABC system (gly-asn), EC 3.A.1.5.-
   H2O [cytosol] + ATP [cytosol] + gly-asn-L [extracellular space] → ADP [cytosol] + Phosphate [cytosol] + H+ [cytosol] + gly-asn-L [cytosol]
   Genes: SAMCFNEI73_RS27160 or (SAMCFNEI73_RS26270 and SAMCFNEI73_RS01030 and SAMCFNEI73_RS23355) or (SAMCFNEI73_RS28505 and SAMCFNEI73_RS27155) or (SAMCFNEI73_RS27140 and SAMCFNEI73_RS28520 and SAMCFNEI73_RS13350 and SAMCFNEI73_RS03660 and SAMCFNEI73_RS27010) or (SAMCFNEI73_RS26260 and SAMCFNEI73_RS23345)

50. oligopeptide-transporting ATPase, EC 3.6.3.23, 3.A.1.5.-
   H2O [cytosol] + ATP [cytosol] + Ala-His [extracellular space] → ADP [cytosol] + Phosphate [cytosol] + H+ [cytosol] + Ala-His [cytosol]
   Genes: SAMCFNEI73_RS27160 or (SAMCFNEI73_RS26270 and SAMCFNEI73_RS01030 and SAMCFNEI73_RS23355) or (SAMCFNEI73_RS28505 and SAMCFNEI73_RS27155) or (SAMCFNEI73_RS27140 and SAMCFNEI73_RS28520 and SAMCFNEI73_RS13350 and SAMCFNEI73_RS03660 and SAMCFNEI73_RS27010) or (SAMCFNEI73_RS26260 and SAMCFNEI73_RS23345)

51. CO2 transporter via diffusion
   CO2 [extracellular space] ⇌ CO2 [cytosol]

52. chlorideion transport out via diffusion
   Cl- [extracellular space] → Cl- [cytosol]

53. transport of 4-hydroxybenzyl alcohol [extraorganism-cytosol](passive)
   4-Hydroxy-benzylalcohol [cytosol] → 4-Hydroxy-benzylalcohol [extracellular space]

54. Copper transport via ABC system
   H2O [cytosol] + ATP [cytosol] + Cu2+ [extracellular space] → ADP [cytosol] + Phosphate [cytosol] + Cu2+ [cytosol] + H+ [cytosol]
   Genes: SAMCFNEI73_RS10430 and SAMCFNEI73_RS25685 and SAMCFNEI73_RS23440

55. Copper-transporting ATPase, EC 3.6.3.-, 3.6.3.4, 3.A.3.-.-
   H2O [cytosol] + ATP [cytosol] + Cu2+ [cytosol] → ADP [cytosol] + Phosphate [cytosol] + Cu2+ [extracellular space] + H+ [cytosol]
   Genes: SAMCFNEI73_RS23440 and SAMCFNEI73_RS25685 and SAMCFNEI73_RS10430

56. Mg2+-importing ATPase, EC 3.6.3.2, 7.2.2.m
   H2O [cytosol] + ATP [cytosol] + Mg [extracellular space] → ADP [cytosol] + Phosphate [cytosol] + H+ [cytosol] + Mg [cytosol]

57. magnesium transport in/out via permease (no H+), EC 1.A.35.-.-
   Mg [cytosol] ⇌ Mg [extracellular space]
   Genes: SAMCFNEI73_RS08045 and SAMCFNEI73_RS01520 and SAMCFNEI73_RS04370 and SAMCFNEI73_RS04150